Organism: Francisella frigiditurris. Proteins placed by automatic annotation (unreviewed entries).

Member: glucose-6-phosphate isomerase (EC 5.3.1.9). Genes: pgi (KX01_1832, A0A1J0KW32)
  alpha-D-glucose 6-phosphate = beta-D-fructose 6-phosphate [RHEA:11816]
Member: triose-phosphate isomerase (EC 5.3.1.1). Genes: tpiA (KX01_359, A0A1J0KS78)
  D-glyceraldehyde 3-phosphate = dihydroxyacetone phosphate [RHEA:18585]
Member: phosphoenolpyruvate carboxykinase (ATP) (EC 4.1.1.49). Genes: pckA (KX01_1018, A0A1J0KWL0)
  oxaloacetate + ATP = phosphoenolpyruvate + ADP + CO2 [RHEA:18617]

Pathway: gluconeogenesis (carbohydrate biosynthesis) in Francisella frigiditurris.
